Organism: Theobroma cacao
Source: PlantRegMap
Method: promoter scan with the factor's binding motif, no further support

Genes with the motif in their promoter (1135):
Thecc1EG040883, Thecc1EG024253, Thecc1EG016005, Thecc1EG014776, Thecc1EG045324, Thecc1EG022546, Thecc1EG039096, Thecc1EG026662, Thecc1EG016139, Thecc1EG029427, Thecc1EG005068, Thecc1EG033316, Thecc1EG007050, Thecc1EG004666, Thecc1EG042322, Thecc1EG012800, Thecc1EG029545, Thecc1EG006125, Thecc1EG041844, Thecc1EG000812, Thecc1EG036837, Thecc1EG005862, Thecc1EG005329, Thecc1EG006529, Thecc1EG046911,
Thecc1EG036220, Thecc1EG010986, Thecc1EG002587, Thecc1EG042087, Thecc1EG027156, Thecc1EG002492, Thecc1EG004515, Thecc1EG037849, Thecc1EG010318, Thecc1EG042027, Thecc1EG041188, Thecc1EG028695, Thecc1EG002263, Thecc1EG000358, Thecc1EG030761, Thecc1EG008644, Thecc1EG036541, Thecc1EG021376, Thecc1EG042278, Thecc1EG035153, Thecc1EG000016, Thecc1EG000242, Thecc1EG007324, Thecc1EG041383, Thecc1EG001141,
Thecc1EG003029, Thecc1EG041449, Thecc1EG012274, Thecc1EG019756, Thecc1EG046338, Thecc1EG030010, Thecc1EG025203, Thecc1EG034636, Thecc1EG002666, Thecc1EG015453, Thecc1EG001669, Thecc1EG004725, Thecc1EG026798, Thecc1EG005994, Thecc1EG011914, Thecc1EG006790, Thecc1EG024783, Thecc1EG031688, Thecc1EG028837, Thecc1EG045358, Thecc1EG030078, Thecc1EG024360, Thecc1EG021993, Thecc1EG043146, Thecc1EG029780,
Thecc1EG019218, Thecc1EG002225, Thecc1EG015314, Thecc1EG019300, Thecc1EG006526, Thecc1EG006197, Thecc1EG021649, Thecc1EG016525, Thecc1EG006675, Thecc1EG024085, Thecc1EG008859, Thecc1EG035524, Thecc1EG041444, Thecc1EG035540, Thecc1EG001713, Thecc1EG038435, Thecc1EG017312, Thecc1EG013745, Thecc1EG046274, Thecc1EG041762, Thecc1EG038448, Thecc1EG044345, Thecc1EG027147, Thecc1EG021228, Thecc1EG007313,
Thecc1EG016113, Thecc1EG016972, Thecc1EG041346, Thecc1EG042413, Thecc1EG030792, Thecc1EG002360, Thecc1EG046888, Thecc1EG044148, Thecc1EG006896, Thecc1EG037858, Thecc1EG005083, Thecc1EG005970, Thecc1EG006931, Thecc1EG029985, Thecc1EG015737, Thecc1EG035033, Thecc1EG017297, Thecc1EG027258, Thecc1EG012260, Thecc1EG017034, Thecc1EG000669, Thecc1EG021737, Thecc1EG031607, Thecc1EG014080, Thecc1EG037955,
Thecc1EG029858, Thecc1EG042458, Thecc1EG034126, Thecc1EG011594, Thecc1EG005079, Thecc1EG005090, Thecc1EG042382, Thecc1EG013691, Thecc1EG037876, Thecc1EG014935, Thecc1EG037523, Thecc1EG038006, Thecc1EG029303, Thecc1EG041286, Thecc1EG042330, Thecc1EG002933, Thecc1EG011835, Thecc1EG005944, Thecc1EG024563, Thecc1EG038920, Thecc1EG020932, Thecc1EG021044, Thecc1EG040706, Thecc1EG000023, Thecc1EG006007,
Thecc1EG020282, Thecc1EG037904, Thecc1EG038819, Thecc1EG011475, Thecc1EG004638, Thecc1EG016036, Thecc1EG041287, Thecc1EG018807, Thecc1EG019831, Thecc1EG041786, Thecc1EG000603, Thecc1EG042429, Thecc1EG024781, Thecc1EG020783, Thecc1EG005247, Thecc1EG024559, Thecc1EG026672, Thecc1EG018732, Thecc1EG014681, Thecc1EG033830, Thecc1EG005110, Thecc1EG004256, Thecc1EG021296, Thecc1EG005787, Thecc1EG001866,
Thecc1EG037121, Thecc1EG005827, Thecc1EG034992, Thecc1EG026881, Thecc1EG041894, Thecc1EG010069, Thecc1EG015621, Thecc1EG004450, Thecc1EG029324, Thecc1EG005936, Thecc1EG030376, Thecc1EG022050, Thecc1EG010068, Thecc1EG004283, Thecc1EG014635, Thecc1EG005034, Thecc1EG041781, Thecc1EG030231, Thecc1EG045018, Thecc1EG044690, Thecc1EG035160, Thecc1EG007109, Thecc1EG012311, Thecc1EG002829, Thecc1EG021978,
Thecc1EG010781, Thecc1EG012401, Thecc1EG028107, Thecc1EG029537, Thecc1EG017497, Thecc1EG015860, Thecc1EG015033, Thecc1EG033266, Thecc1EG027726, Thecc1EG030689, Thecc1EG034448, Thecc1EG025495, Thecc1EG030377, Thecc1EG037240, Thecc1EG021454, Thecc1EG001474, Thecc1EG029812, Thecc1EG008103, Thecc1EG034578, Thecc1EG036503, Thecc1EG015609, Thecc1EG004441, Thecc1EG037414, Thecc1EG026942, Thecc1EG000755,
Thecc1EG021489, Thecc1EG016079, Thecc1EG042461, Thecc1EG043268, Thecc1EG010257, Thecc1EG004923, Thecc1EG042670, Thecc1EG004753, Thecc1EG011511, Thecc1EG041223, Thecc1EG010755, Thecc1EG006549, Thecc1EG037911, Thecc1EG046220, Thecc1EG005560, Thecc1EG021447, Thecc1EG005783, Thecc1EG012280, Thecc1EG021516, Thecc1EG019327, Thecc1EG041341, Thecc1EG012310, Thecc1EG031734, Thecc1EG000679, Thecc1EG021082,
Thecc1EG042203, Thecc1EG010585, Thecc1EG011490, Thecc1EG001042, Thecc1EG006534, Thecc1EG022902, Thecc1EG040634, Thecc1EG030266, Thecc1EG039500, Thecc1EG042204, Thecc1EG016075, Thecc1EG031941, Thecc1EG030897, Thecc1EG011992, Thecc1EG016818, Thecc1EG006768, Thecc1EG043377, Thecc1EG021396, Thecc1EG000062, Thecc1EG015916, Thecc1EG031651, Thecc1EG041094, Thecc1EG029391, Thecc1EG002878, Thecc1EG019270,
Thecc1EG005409, Thecc1EG010431, Thecc1EG004384, Thecc1EG010895, Thecc1EG028038, Thecc1EG036592, Thecc1EG028359, Thecc1EG014402, Thecc1EG033951, Thecc1EG012266, Thecc1EG016580, Thecc1EG033500, Thecc1EG008835, Thecc1EG018712, Thecc1EG021265, Thecc1EG008182, Thecc1EG010741, Thecc1EG016841, Thecc1EG019699, Thecc1EG018188, Thecc1EG037432, Thecc1EG046137, Thecc1EG019980, Thecc1EG005028, Thecc1EG022238,
Thecc1EG012206, Thecc1EG005713, Thecc1EG030444, Thecc1EG043097, Thecc1EG041907, Thecc1EG029260, Thecc1EG029902, Thecc1EG015329, Thecc1EG011841, Thecc1EG045116, Thecc1EG022376, Thecc1EG011966, Thecc1EG007159, Thecc1EG014866, Thecc1EG005984, Thecc1EG028683, Thecc1EG003927, Thecc1EG006835, Thecc1EG011896, Thecc1EG005969, Thecc1EG006424, Thecc1EG021929, Thecc1EG027000, Thecc1EG007494, Thecc1EG017368,
Thecc1EG017100, Thecc1EG029824, Thecc1EG019643, Thecc1EG034095, Thecc1EG022917, Thecc1EG015608, Thecc1EG011138, Thecc1EG014622, Thecc1EG003151, Thecc1EG041284, Thecc1EG007986, Thecc1EG011585, Thecc1EG037096, Thecc1EG005091, Thecc1EG034707, Thecc1EG024926, Thecc1EG021497, Thecc1EG000857, Thecc1EG019721, Thecc1EG008105, Thecc1EG042573, Thecc1EG041366, Thecc1EG021713, Thecc1EG024725, Thecc1EG000735,
Thecc1EG002598, Thecc1EG016770, Thecc1EG022320, Thecc1EG037528, Thecc1EG025657, Thecc1EG029833, Thecc1EG037223, Thecc1EG038627, Thecc1EG021898, Thecc1EG038944, Thecc1EG033464, Thecc1EG026399, Thecc1EG027014, Thecc1EG036224, Thecc1EG010122, Thecc1EG005053, Thecc1EG003981, Thecc1EG025079, Thecc1EG036190, Thecc1EG037874, Thecc1EG015949, Thecc1EG015531, Thecc1EG015251, Thecc1EG044705, Thecc1EG003999,
Thecc1EG028106, Thecc1EG042782, Thecc1EG018116, Thecc1EG032260, Thecc1EG016710, Thecc1EG043657, Thecc1EG027193, Thecc1EG002832, Thecc1EG004646, Thecc1EG040695, Thecc1EG016406, Thecc1EG030321, Thecc1EG006343, Thecc1EG037840, Thecc1EG026632, Thecc1EG027560, Thecc1EG003737, Thecc1EG038015, Thecc1EG020280, Thecc1EG016550, Thecc1EG037679, Thecc1EG000022, Thecc1EG033896, Thecc1EG005300, Thecc1EG032472,
Thecc1EG034337, Thecc1EG012063, Thecc1EG022016, Thecc1EG034696, Thecc1EG000664, Thecc1EG005299, Thecc1EG005376, Thecc1EG021970, Thecc1EG032439, Thecc1EG029275, Thecc1EG017269, Thecc1EG006888, Thecc1EG014800, Thecc1EG016681, Thecc1EG025200, Thecc1EG016102, Thecc1EG024709, Thecc1EG015980, Thecc1EG029386, Thecc1EG016640, Thecc1EG024813, Thecc1EG033455, Thecc1EG030250, Thecc1EG036754, Thecc1EG015309,
Thecc1EG010809, Thecc1EG006684, Thecc1EG014605, Thecc1EG012162, Thecc1EG012834, Thecc1EG028832, Thecc1EG034484, Thecc1EG008260, Thecc1EG006937, Thecc1EG041848, Thecc1EG039368, Thecc1EG004097, Thecc1EG034637, Thecc1EG032677, Thecc1EG041584, Thecc1EG041906, Thecc1EG027548, Thecc1EG041219, Thecc1EG014293, Thecc1EG016402, Thecc1EG017309, Thecc1EG009090, Thecc1EG016754, Thecc1EG040968, Thecc1EG000673,
Thecc1EG030032, Thecc1EG034334, Thecc1EG019538, Thecc1EG000908, Thecc1EG034581, Thecc1EG037636, Thecc1EG024415, Thecc1EG030363, Thecc1EG016521, Thecc1EG002264, Thecc1EG020281, Thecc1EG021444, Thecc1EG004751, Thecc1EG044376, Thecc1EG007350, Thecc1EG008843, Thecc1EG038997, Thecc1EG024811, Thecc1EG024343, Thecc1EG027730, Thecc1EG014020, Thecc1EG014230, Thecc1EG034774, Thecc1EG040942, Thecc1EG011459,
Thecc1EG034686, Thecc1EG030579, Thecc1EG046689, Thecc1EG020362, Thecc1EG000813, Thecc1EG043446, Thecc1EG011263, Thecc1EG011067, Thecc1EG001879, Thecc1EG000189, Thecc1EG017423, Thecc1EG002226, Thecc1EG038282, Thecc1EG009772, Thecc1EG037743, Thecc1EG008216, Thecc1EG029042, Thecc1EG034086, Thecc1EG006206, Thecc1EG014917, Thecc1EG021084, Thecc1EG028903, Thecc1EG036786, Thecc1EG042997, Thecc1EG037261,
Thecc1EG038919, Thecc1EG014505, Thecc1EG033034, Thecc1EG042317, Thecc1EG035073, Thecc1EG008392, Thecc1EG030219, Thecc1EG035634, Thecc1EG016822, Thecc1EG015610, Thecc1EG032463, Thecc1EG042768, Thecc1EG020723, Thecc1EG005962, Thecc1EG019796, Thecc1EG014630, Thecc1EG034096, Thecc1EG025471, Thecc1EG017765, Thecc1EG005976, Thecc1EG008821, Thecc1EG033752, Thecc1EG029020, Thecc1EG024814, Thecc1EG011815,
Thecc1EG006538, Thecc1EG014817, Thecc1EG002330, Thecc1EG028037, Thecc1EG022313, Thecc1EG020273, Thecc1EG036364, Thecc1EG024844, Thecc1EG037952, Thecc1EG034721, Thecc1EG021611, Thecc1EG035132, Thecc1EG029547, Thecc1EG030867, Thecc1EG034307, Thecc1EG022359, Thecc1EG015361, Thecc1EG035319, Thecc1EG022589, Thecc1EG021213, Thecc1EG031514, Thecc1EG038126, Thecc1EG034722, Thecc1EG020368, Thecc1EG000462,
Thecc1EG016502, Thecc1EG000308, Thecc1EG043653, Thecc1EG042875, Thecc1EG012098, Thecc1EG031344, Thecc1EG004539, Thecc1EG007158, Thecc1EG042664, Thecc1EG001287, Thecc1EG015372, Thecc1EG021684, Thecc1EG002925, Thecc1EG044473, Thecc1EG030814, Thecc1EG026210, Thecc1EG021827, Thecc1EG007502, Thecc1EG015561, Thecc1EG027386, Thecc1EG034431, Thecc1EG033962, Thecc1EG028593, Thecc1EG011639, Thecc1EG020627,
Thecc1EG016633, Thecc1EG027072, Thecc1EG015936, Thecc1EG010998, Thecc1EG011653, Thecc1EG001580, Thecc1EG033454, Thecc1EG004960, Thecc1EG015358, Thecc1EG035190, Thecc1EG043124, Thecc1EG026904, Thecc1EG044503, Thecc1EG033787, Thecc1EG035081, Thecc1EG035194, Thecc1EG011420, Thecc1EG043707, Thecc1EG045319, Thecc1EG028430, Thecc1EG031958, Thecc1EG046709, Thecc1EG008928, Thecc1EG034008, Thecc1EG024708,
Thecc1EG029871, Thecc1EG042715, Thecc1EG011296, Thecc1EG004282, Thecc1EG000343, Thecc1EG000860, Thecc1EG027509, Thecc1EG000239, Thecc1EG034458, Thecc1EG028433, Thecc1EG036344, Thecc1EG016573, Thecc1EG038389, Thecc1EG007616, Thecc1EG036468, Thecc1EG004263, Thecc1EG004950, Thecc1EG036302, Thecc1EG042593, Thecc1EG037547, Thecc1EG040402, Thecc1EG011280, Thecc1EG020574, Thecc1EG005509, Thecc1EG037018,
Thecc1EG034978, Thecc1EG014832, Thecc1EG004896, Thecc1EG040745, Thecc1EG030629, Thecc1EG022421, Thecc1EG029332, Thecc1EG008067, Thecc1EG001173, Thecc1EG021075, Thecc1EG021693, Thecc1EG030318, Thecc1EG042065, Thecc1EG021212, Thecc1EG020580, Thecc1EG002009, Thecc1EG029739, Thecc1EG043337, Thecc1EG034589, Thecc1EG001539, Thecc1EG030352, Thecc1EG011816, Thecc1EG022673, Thecc1EG004442, Thecc1EG040698,
Thecc1EG001479, Thecc1EG029214, Thecc1EG000021, Thecc1EG007909, Thecc1EG021604, Thecc1EG001742, Thecc1EG014079, Thecc1EG035647, Thecc1EG000385, Thecc1EG011378, Thecc1EG005408, Thecc1EG020689, Thecc1EG030630, Thecc1EG029688, Thecc1EG004086, Thecc1EG032005, Thecc1EG034884, Thecc1EG044713, Thecc1EG002434, Thecc1EG016185, Thecc1EG034445, Thecc1EG014919, Thecc1EG015133, Thecc1EG034973, Thecc1EG020205,
Thecc1EG043038, Thecc1EG001022, Thecc1EG019529, Thecc1EG004494, Thecc1EG021593, Thecc1EG037976, Thecc1EG019488, Thecc1EG021555, Thecc1EG001020, Thecc1EG022197, Thecc1EG033176, Thecc1EG029261, Thecc1EG008377, Thecc1EG006198, Thecc1EG043363, Thecc1EG015946, Thecc1EG000907, Thecc1EG024053, Thecc1EG005313, Thecc1EG030001, Thecc1EG040993, Thecc1EG016652, Thecc1EG033982, Thecc1EG011729, Thecc1EG028039,
Thecc1EG041672, Thecc1EG041078, Thecc1EG043130, Thecc1EG042727, Thecc1EG021712, Thecc1EG034050, Thecc1EG021951, Thecc1EG046676, Thecc1EG020410, Thecc1EG029544, Thecc1EG001591, Thecc1EG021008, Thecc1EG003028, Thecc1EG035317, Thecc1EG024810, Thecc1EG027550, Thecc1EG032036, Thecc1EG034141, Thecc1EG001322, Thecc1EG007177, Thecc1EG046064, Thecc1EG035623, Thecc1EG034228, Thecc1EG035808, Thecc1EG030872,
Thecc1EG024626, Thecc1EG022094, Thecc1EG020064, Thecc1EG020014, Thecc1EG005863, Thecc1EG014474, Thecc1EG006523, Thecc1EG016604, Thecc1EG005717, Thecc1EG005895, Thecc1EG031310, Thecc1EG005983, Thecc1EG037327, Thecc1EG042459, Thecc1EG033929, Thecc1EG029810, Thecc1EG046230, Thecc1EG043659, Thecc1EG000133, Thecc1EG012223, Thecc1EG008724, Thecc1EG041791, Thecc1EG020662, Thecc1EG001018, Thecc1EG025848,
Thecc1EG016954, Thecc1EG036784, Thecc1EG000540, Thecc1EG034229, Thecc1EG022394, Thecc1EG011823, Thecc1EG007290, Thecc1EG000887, Thecc1EG025534, Thecc1EG002551, Thecc1EG026572, Thecc1EG045611, Thecc1EG022242, Thecc1EG037954, Thecc1EG021961, Thecc1EG008687, Thecc1EG000595, Thecc1EG021592, Thecc1EG005726, Thecc1EG019844, Thecc1EG004541, Thecc1EG011178, Thecc1EG017052, Thecc1EG004665, Thecc1EG000928,
Thecc1EG045592, Thecc1EG031490, Thecc1EG004462, Thecc1EG044654, Thecc1EG000785, Thecc1EG024868, Thecc1EG016648, Thecc1EG005411, Thecc1EG026621, Thecc1EG038143, Thecc1EG031361, Thecc1EG034091, Thecc1EG007035, Thecc1EG017189, Thecc1EG037123, Thecc1EG029103, Thecc1EG045136, Thecc1EG026035, Thecc1EG037979, Thecc1EG000107, Thecc1EG030966, Thecc1EG012306, Thecc1EG006596, Thecc1EG022095, Thecc1EG016131,
Thecc1EG017336, Thecc1EG005825, Thecc1EG001466, Thecc1EG029891, Thecc1EG026595, Thecc1EG011142, Thecc1EG030166, Thecc1EG031722, Thecc1EG030839, Thecc1EG019539, Thecc1EG037607, Thecc1EG022509, Thecc1EG014686, Thecc1EG022977, Thecc1EG020354, Thecc1EG042045, Thecc1EG026209, Thecc1EG022361, Thecc1EG034827, Thecc1EG012621, Thecc1EG026128, Thecc1EG034077, Thecc1EG037281, Thecc1EG045141, Thecc1EG025815,
Thecc1EG011974, Thecc1EG007642, Thecc1EG036484, Thecc1EG016401, Thecc1EG015472, Thecc1EG001981, Thecc1EG004495, Thecc1EG017425, Thecc1EG042085, Thecc1EG029566, Thecc1EG030969, Thecc1EG011923, Thecc1EG034605, Thecc1EG029909, Thecc1EG030548, Thecc1EG026840, Thecc1EG033879, Thecc1EG037154, Thecc1EG045327, Thecc1EG019363, Thecc1EG004622, Thecc1EG000175, Thecc1EG014623, Thecc1EG002123, Thecc1EG021045,
Thecc1EG042179, Thecc1EG015091, Thecc1EG022244, Thecc1EG006685, Thecc1EG016270, Thecc1EG010501, Thecc1EG012510, Thecc1EG021585, Thecc1EG046272, Thecc1EG026186, Thecc1EG042892, Thecc1EG037435, Thecc1EG024939, Thecc1EG046941, Thecc1EG027204, Thecc1EG044764, Thecc1EG004385, Thecc1EG027389, Thecc1EG038256, Thecc1EG029501, Thecc1EG004848, Thecc1EG003902, Thecc1EG012053, Thecc1EG031132, Thecc1EG024932,
Thecc1EG043598, Thecc1EG009743, Thecc1EG011522, Thecc1EG019255, Thecc1EG005992, Thecc1EG024268, Thecc1EG036552, Thecc1EG017232, Thecc1EG034739, Thecc1EG032170, Thecc1EG030868, Thecc1EG021673, Thecc1EG005945, Thecc1EG004048, Thecc1EG001398, Thecc1EG022927, Thecc1EG029250, Thecc1EG044982, Thecc1EG030793, Thecc1EG014567, Thecc1EG016713, Thecc1EG036826, Thecc1EG014807, Thecc1EG038110, Thecc1EG020659,
Thecc1EG035206, Thecc1EG007417, Thecc1EG028353, Thecc1EG017422, Thecc1EG001056, Thecc1EG030826, Thecc1EG020830, Thecc1EG006548, Thecc1EG042327, Thecc1EG000808, Thecc1EG019997, Thecc1EG021492, Thecc1EG043184, Thecc1EG044377, Thecc1EG016856, Thecc1EG025037, Thecc1EG022052, Thecc1EG029906, Thecc1EG032188, Thecc1EG026861, Thecc1EG007643, Thecc1EG034580, Thecc1EG014799, Thecc1EG019839, Thecc1EG037260,
Thecc1EG005056, Thecc1EG018716, Thecc1EG006897, Thecc1EG046311, Thecc1EG042755, Thecc1EG044781, Thecc1EG006231, Thecc1EG007218, Thecc1EG006366, Thecc1EG028876, Thecc1EG021229, Thecc1EG015468, Thecc1EG040951, Thecc1EG033339, Thecc1EG020436, Thecc1EG020965, Thecc1EG000955, Thecc1EG034107, Thecc1EG015861, Thecc1EG011907, Thecc1EG030685, Thecc1EG000407, Thecc1EG037387, Thecc1EG018487, Thecc1EG021973,
Thecc1EG016154, Thecc1EG000702, Thecc1EG029645, Thecc1EG039609, Thecc1EG005245, Thecc1EG012163, Thecc1EG020822, Thecc1EG034486, Thecc1EG011859, Thecc1EG026465, Thecc1EG032374, Thecc1EG032331, Thecc1EG010278, Thecc1EG015717, Thecc1EG004660, Thecc1EG005786, Thecc1EG005640, Thecc1EG016517, Thecc1EG030179, Thecc1EG014719, Thecc1EG011741, Thecc1EG015512, Thecc1EG033195, Thecc1EG013936, Thecc1EG011901,
Thecc1EG004974, Thecc1EG007399, Thecc1EG037711, Thecc1EG046826, Thecc1EG010794, Thecc1EG021129, Thecc1EG008162, Thecc1EG030423, Thecc1EG016319, Thecc1EG020875, Thecc1EG042443, Thecc1EG029633, Thecc1EG020695, Thecc1EG025081, Thecc1EG037326, Thecc1EG004200, Thecc1EG029081, Thecc1EG042602, Thecc1EG013784, Thecc1EG044534, Thecc1EG021938, Thecc1EG033860, Thecc1EG019880, Thecc1EG001402, Thecc1EG034859,
Thecc1EG001445, Thecc1EG041609, Thecc1EG037157, Thecc1EG042446, Thecc1EG031798, Thecc1EG020568, Thecc1EG011453, Thecc1EG037370, Thecc1EG007959, Thecc1EG041547, Thecc1EG024852, Thecc1EG033893, Thecc1EG006446, Thecc1EG021375, Thecc1EG005405, Thecc1EG036196, Thecc1EG004901, Thecc1EG032432, Thecc1EG010231, Thecc1EG035029, Thecc1EG032115, Thecc1EG016744, Thecc1EG030425, Thecc1EG012351, Thecc1EG034858,
Thecc1EG015944, Thecc1EG032390, Thecc1EG026176, Thecc1EG017067, Thecc1EG014680, Thecc1EG016566, Thecc1EG039966, Thecc1EG005890, Thecc1EG037472, Thecc1EG012293, Thecc1EG041048, Thecc1EG011131, Thecc1EG001577, Thecc1EG021385, Thecc1EG024825, Thecc1EG022066, Thecc1EG028766, Thecc1EG019219, Thecc1EG012044, Thecc1EG041558, Thecc1EG029209, Thecc1EG029323, Thecc1EG022926, Thecc1EG023776, Thecc1EG017521,
Thecc1EG041107, Thecc1EG034579, Thecc1EG030873, Thecc1EG007593, Thecc1EG032104, Thecc1EG030984, Thecc1EG007486, Thecc1EG021936, Thecc1EG034028, Thecc1EG004556, Thecc1EG006767, Thecc1EG021400, Thecc1EG006428, Thecc1EG000230, Thecc1EG007026, Thecc1EG022515, Thecc1EG030233, Thecc1EG027886, Thecc1EG009535, Thecc1EG040803, Thecc1EG042178, Thecc1EG022012, Thecc1EG034829, Thecc1EG017367, Thecc1EG007667,
Thecc1EG017170, Thecc1EG018711, Thecc1EG015678, Thecc1EG034494, Thecc1EG042648, Thecc1EG043217, Thecc1EG042071, Thecc1EG020647, Thecc1EG019874, Thecc1EG005843, Thecc1EG000443, Thecc1EG004777, Thecc1EG041518, Thecc1EG000014, Thecc1EG040619, Thecc1EG005904, Thecc1EG025031, Thecc1EG033178, Thecc1EG024252, Thecc1EG000088, Thecc1EG006244, Thecc1EG002020, Thecc1EG034010, Thecc1EG038894, Thecc1EG037712,
Thecc1EG016456, Thecc1EG043112, Thecc1EG036785, Thecc1EG017371, Thecc1EG031604, Thecc1EG028735, Thecc1EG002255, Thecc1EG015399, Thecc1EG015479, Thecc1EG028729, Thecc1EG006759, Thecc1EG036932, Thecc1EG012331, Thecc1EG030232, Thecc1EG001667, Thecc1EG017101, Thecc1EG002783, Thecc1EG041474, Thecc1EG025106, Thecc1EG014766, Thecc1EG037310, Thecc1EG011586, Thecc1EG029556, Thecc1EG016486, Thecc1EG025576,
Thecc1EG000159, Thecc1EG031689, Thecc1EG042775, Thecc1EG041201, Thecc1EG037652, Thecc1EG006791, Thecc1EG021971, Thecc1EG037386, Thecc1EG040238, Thecc1EG039309

Regulon: Thecc1EG037486 targets
